MapMan bin: Chromatin organisation > post-translational histone modification > histone methylation > lysine methylation > histone H3K9 methylation > histone H3K9 methylation reader (AGDP1)
Species: Beta vulgaris subsp. vulgaris
Database: MapMan bin assignment (MapMan store resource 534)
Identifier: 12.3.1.1.8.3
Parent bin: Chromatin organisation > post-translational histone modification > histone methylation > lysine methylation > histone H3K9 methylation

Genes assigned to this bin (3):
- bv3_054660_gkzm
- bv4_080080_eydc
- bv5_122580_riwu
